A KEGG organism pathway
Organism: Clostridium perfringens ATCC 13124 (Prokaryotes > Bacteria > Clostridia > Clostridium)
The steps and any description are KEGG's general ones. This genome's genes are matched to them by orthology.

Genes
  eno (CPF_1505): enolase [K01689; EC 4.2.1.11]
  pnpA (CPF_1934): polyribonucleotide nucleotidyltransferase [K00962; EC 2.7.7.8]
  rnr (CPF_1502): ribonuclease R [K12573; EC 3.1.13.1]
  deaD (CPF_0855): ATP-dependent RNA helicase DeaD [K05592; EC 5.6.2.7]
  CPF_1650: ATP-dependent RNA helicase, DEAD/DEAH box family [K05592; EC 5.6.2.7]
  recQ (CPF_0327): ATP-dependent DNA helicase RecQ [K03654; EC 5.6.2.4]
  recQ (CPF_1542): ATP-dependent DNA helicase RecQ [K03654; EC 5.6.2.4]
  rho (CPF_2471): transcription termination factor Rho [K03628]
  CPF_1926: HDIG/KH domain protein [K18682; EC 3.1.-.-]
  CPF_2028: RNA-metabolising metallo-beta-lactamase family protein [K12574; EC 3.1.-.-]
  pfkA (CPF_0350): 6-phosphofructokinase [K00850; EC 2.7.1.11]
  CPF_0241: dnaK family protein [K04043]
  dnaK (CPF_2290): chaperone protein DnaK [K04043]
  groL (CPF_2573): chaperonin, GroL [K04077; EC 5.6.1.7]
  CPF_1361: RNA chaperone Hfq [K03666]
  CPF_1768: ATP-dependent RNA helicase, DEAD/DEAH box family

The pathway described above: RNA degradation - Clostridium perfringens ATCC 13124
KEGG pathway cpf03018
Class: Genetic Information Processing > Folding, sorting and degradation
